Molybdopterin biosynthesis in Sphingosinicella microcystinivorans B-9

Genome GCF_003967095.1 (Alphaproteobacteria); 11 of 12 orthologous groups present.

- ModA, ABC-type molybdate transport system, periplasmic component (COG0725): SmB9_RS15525 (WP_121052880.1, 255 aa)
- ModB, ABC-type molybdate transport system, permease component (COG4149): SmB9_RS15520 (WP_121052882.1, 229 aa)
- ModC, ABC-type molybdate transport system, ATPase component (COG4148): SmB9_RS15515 (WP_121052884.1, 205 aa)
- MoaA, GTP 3',8-cyclase MoaA (COG2896; EC 4.1.99.22): SmB9_RS16070 (WP_121052768.1, 341 aa), SmB9_RS18890 (WP_243445474.1, 342 aa)
  GTP + AH2 + S-adenosyl-L-methionine = (8S)-3',8-cyclo-7,8-dihydroguanosine 5'-triphosphate + 5'-deoxyadenosine + L-methionine + A + H(+)
- MoaC, Molybdenum cofactor biosynthesis enzyme MoaC (COG0315; EC 4.6.1.17): SmB9_RS12845 (WP_126494770.1, 159 aa)
  (8S)-3',8-cyclo-7,8-dihydroguanosine 5'-triphosphate = cyclic pyranopterin phosphate + diphosphate
- MoaE, Molybdopterin synthase catalytic subunit MoaE (COG0314; EC 2.8.1.12): SmB9_RS14145 (WP_121049271.1, 146 aa)
  2 [molybdopterin-synthase sulfur-carrier protein]-C-terminal-Gly-aminoethanethioate + cyclic pyranopterin phosphate + H2O = molybdopterin + 2 [molybdopterin-synthase sulfur-carrier protein]-C-terminal Gly-Gly + 2 H(+)
- MoaD, Molybdopterin synthase sulfur carrier subunit MoaD (COG1977; EC 2.8.1.12): SmB9_RS14140 (WP_121049268.1, 83 aa)
  2 [molybdopterin-synthase sulfur-carrier protein]-C-terminal-Gly-aminoethanethioate + cyclic pyranopterin phosphate + H2O = molybdopterin + 2 [molybdopterin-synthase sulfur-carrier protein]-C-terminal Gly-Gly + 2 H(+)
- MobA, Molybdopterin-guanine dinucleotide biosynthesis protein A (COG0746; EC 2.7.7.77): SmB9_RS13505 (WP_121048945.1, 166 aa)
  Mo-molybdopterin + GTP + H(+) = Mo-molybdopterin guanine dinucleotide + diphosphate
- ThiF, Molybdopterin biosynthesis adenylyltransferase (COG0476; EC 2.7.7.80): SmB9_RS07115 (WP_121047360.1, 251 aa), SmB9_RS15880 (WP_160119255.1, 578 aa)
  [molybdopterin-synthase sulfur-carrier protein]-C-terminal Gly-Gly + ATP + H(+) = [molybdopterin-synthase sulfur-carrier protein]-C-terminal Gly-Gly-AMP + diphosphate
- MoeA, Molybdopterin Mo-transferase (COG0303; EC 2.10.1.1): SmB9_RS12840 (WP_121048665.1, 396 aa), SmB9_RS18900 (WP_243445475.1, 404 aa), SmB9_RS19605 (WP_121051920.1, 525 aa)
  adenylyl-molybdopterin + molybdate = Mo-molybdopterin + AMP + H(+)
- MoaB, Molybdopterin adenylyltransferase MoaB/MogA (COG0521; EC 2.7.7.75): SmB9_RS13600 (WP_121048989.1, 175 aa), SmB9_RS18895 (WP_121052434.1, 178 aa)
  molybdopterin + ATP + H(+) = adenylyl-molybdopterin + diphosphate
Not found in this genome: MobB (COG1763)
